Pathway: Pantothenate and CoA biosynthesis - Pseudomonas allii To-1
KEGG pathway pdal00770
Organism: Pseudomonas allii To-1 (Prokaryotes > Bacteria > other Gammaproteobacteria > Pseudomonadales)
Projected from a reference pathway through KEGG orthologs, so not all of it need apply to this organism.
Only part of this genome's gene assignments is listed here.
Class: Metabolism > Metabolism of cofactors and vitamins

Reactions
Pantetheine 4'-phosphate <=> Dephospho-CoA. Dephospho-CoA + H2O <=> Pantetheine 4'-phosphate + AMP (R03036, EC 3.6.1.9). Catalysed by nucleoside triphosphate diphosphatase: mazG (PALTO1_43330).
